# Cell cycle organisation > mitosis and meiosis > meiotic recombination > meiotic crossover > class I interference-sensitive crossover pathway > transverse filament protein of synaptonemal complex (ZYP1/ZIP1)

Organism: Capsicum annuum
Source: MapMan bin assignment (PLAZA 5.0)

Genes assigned to this bin (2):
- CAN.G101.20
- CAN.G1227.18

Identifier: 13.3.5.5.1.3
Parent bin: Cell cycle organisation > mitosis and meiosis > meiotic recombination > meiotic crossover > class I interference-sensitive crossover pathway
